Taurine and hypotaurine metabolism in Modestobacter marinus
Subsystem of Path2Models BMID000000142267, a genome-scale metabolic model of Modestobacter marinus. It holds 4 reactions and 8 genes.
The model assigns no subsystems; reactions are grouped by the KEGG pathway of their KEGG reaction, so a group may be only a fragment of its pathway. Arrows are two-way because the pipeline did not curate directions.

1. L-Alanine:NAD+ oxidoreductase (deaminating), EC 1.4.1.1
   H2O + L-alanine zwitterion + NAD(+) <-> H(+) + NADH(2-) + NH4(+) + pyruvate  (intracellular)
   Genes: MODMU_3165 or MODMU_5164

2. L-glutamate:NAD+ oxidoreductase (deaminating), EC 1.4.1.2, 1.4.1.3, 1.4.1.4
   H2O + NAD(+) + L-glutamate <-> H(+) + NADH(2-) + NH4(+) + 2-oxoglutarate  (intracellular)
   Genes: MODMU_5503 or MODMU_3402 or MODMU_3403

3. Taurine, 2-oxoglutarate:O2 oxidoreductase (sulfite-forming), EC 1.14.11.17
   CO(2) + ammonioacetaldehyde + succinate(2-) + HSO(3)(-) <-> 2-oxoglutarate + taurine + dioxygen  (intracellular)
   Genes: MODMU_2713

4. (5-L-glutamyl)-peptide:taurine 5-glutamyltransferase, EC 2.3.2.2
   taurine + (5-L-Glutamyl)-peptide <-> a peptide + 5-Glutamyl-taurine  (intracellular)
   Genes: MODMU_0081 or MODMU_2407

Genes: MODMU_3165, MODMU_5164, MODMU_5503, MODMU_3402, MODMU_3403, MODMU_2713, MODMU_0081, MODMU_2407